One subsystem of EMBL GEMs Mycobacterium phlei CCUG 21000, a genome-scale metabolic model of Mycobacterium phlei CCUG 21000: 6 reactions and 4 genes.
The model file names no subsystems; reactions are grouped by the subsystem or pathway that their identifiers have in BiGG, VMH, KEGG or MetaCyc, so a group may be only a fragment of its pathway.

- CoA + H2O -> 2 H+ + Pantetheine 4'-phosphate + Adenosine 3',5'-bisphosphate in the cytosol. Acyl Carrier Protein Synthase (EC 3.6.1.-), encoded by DYB71_RS01965.
- 4-Amino-5-hydroxymethyl-2-methylpyrimidine + CTP -> 4-Amino-2-methyl-5-phosphomethylpyrimidine + CDP + H+ in the cytosol. Hydroxymethylpyrimidine kinase (CTP), encoded by thiD.
- 4-Amino-5-hydroxymethyl-2-methylpyrimidine + UTP -> 4-Amino-2-methyl-5-phosphomethylpyrimidine + H+ + UDP in the cytosol. Hydroxymethylpyrimidine kinase (UTP), encoded by thiD.
- 4-Amino-5-hydroxymethyl-2-methylpyrimidine + GTP -> 4-Amino-2-methyl-5-phosphomethylpyrimidine + GDP + H+ in the cytosol. Hydroxymethylpyrimidine kinase (GTP), encoded by thiD.
- 2-C-methyl-D-erythritol 2,4-cyclodiphosphate + H+ + Ferredoxin (reduced form 4:2) -> 1-hydroxy-2-methyl-2-(E)-butenyl 4-diphosphate + H2O + Ferredoxin (oxidized form 4:2) in the cytosol. 2C-methyl-D-erythritol 2,4 cyclodiphosphate dehydratase, encoded by ispG.
- D-4'-Phosphopantothenate + CTP + L-Cysteine -> N-((R)-4-Phosphopantothenoyl)-L-cysteine + CDP + H+ + Phosphate in the cytosol. Phosphopantothenate-cysteine ligase (EC 6.3.2.5), encoded by coaBC.

Subsystem: Vitamins and Cofactor Biosynthesis